O-Antigen nucleotide sugar biosynthesis - Natronosporangium hydrolyticum
KEGG pathway nhy00541
Organism: Natronosporangium hydrolyticum (Prokaryotes > Bacteria > Actinomycetota > Natronosporangium)
Genes are placed on KEGG's reference pathway by orthology. The organism may not use every step.
Class: Metabolism > Glycan biosynthesis and metabolism

dTDP-L-Rha biosynthesis, Glc-1P => dTDP-L-Rha (module M00793, partly present)
1) D-Glucose 1-phosphate => dTDP-glucose. dTTP + D-Glucose 1-phosphate <=> Diphosphate + dTDP-glucose (R02328, EC 2.7.7.24). Catalysed by glucose-1-phosphate thymidylyltransferase: rfbA (JQS43_06810), rfbA (JQS43_17110).
2) dTDP-glucose => dTDP-4-oxo-6-deoxy-D-glucose. dTDP-glucose <=> dTDP-4-oxo-6-deoxy-D-glucose + H2O (R06513, EC 4.2.1.46). Catalysed by dTDP-glucose 4,6-dehydratase: JQS43_00800, rfbB (JQS43_06805), JQS43_14610, rfbB (JQS43_17105).
3) dTDP-4-oxo-6-deoxy-D-glucose => dTDP-4-dehydro-beta-L-rhamnose. Reaction R06514. No gene is listed for this step.
4) dTDP-4-dehydro-beta-L-rhamnose => dTDP-L-rhamnose. dTDP-L-rhamnose + NADP+ <=> dTDP-4-dehydro-beta-L-rhamnose + NADPH + H+ (R02777, EC 1.1.1.133). Catalysed by dTDP-4-dehydrorhamnose reductase: JQS43_08090.

Further reactions
UDP-glucose => UDP-glucuronate. UDP-glucose + H2O + 2 NAD+ <=> UDP-glucuronate + 2 NADH + 2 H+ (R00286, EC 1.1.1.22). Catalysed by UDPglucose 6-dehydrogenase: JQS43_14615, JQS43_20585.
Sedoheptulose 7-phosphate <=> D-glycero-beta-D-manno-Heptose 7-phosphate (R05645, EC 5.3.1.28). Catalysed by D-sedoheptulose 7-phosphate isomerase: JQS43_07430, JQS43_07440.
CDP-3,6-dideoxy-D-glucose <=> CDP-3,6-dideoxy-D-mannose (R04266, EC 5.1.3.10). Catalysed by CDP-paratose 2-epimerase: JQS43_25535.
UDP-N-acetyl-alpha-D-glucosamine => UDP-N-acetyl-2-amino-2-deoxy-D-glucuronate. UDP-N-acetyl-alpha-D-glucosamine + 2 NAD+ + H2O <=> UDP-N-acetyl-2-amino-2-deoxy-D-glucuronate + 2 NADH + 2 H+ (R00421, EC 1.1.1.136). Catalysed by UDP-N-acetyl-D-glucosamine dehydrogenase: JQS43_09315.
Sedoheptulose 7-phosphate <=> D-glycero-alpha-D-manno-Heptose 7-phosphate (R09769, EC 5.3.1.28). Catalysed by D-sedoheptulose 7-phosphate isomerase: JQS43_07430, JQS43_07440.
UDP-N-acetyl-alpha-D-glucosamine <=> UDP-N-acetyl-D-mannosamine (R00420, EC 5.1.3.14). Catalysed by UDP-N-acetylglucosamine 2-epimerase (non-hydrolysing): wecB (JQS43_02185).
D-Mannose 1-phosphate <=> GDP-mannose. GTP + D-Mannose 1-phosphate <=> Diphosphate + GDP-mannose (R00885, EC 2.7.7.13). Catalysed by mannose-1-phosphate guanylyltransferase: JQS43_20540.
D-Glucose 1-phosphate <=> UDP-glucose. UTP + D-Glucose 1-phosphate <=> Diphosphate + UDP-glucose (R00289, EC 2.7.7.9). Catalysed by UTP--glucose-1-phosphate uridylyltransferase: JQS43_21330.
N-Acetyl-alpha-D-glucosamine 1-phosphate => UDP-N-acetyl-alpha-D-glucosamine. UTP + N-Acetyl-alpha-D-glucosamine 1-phosphate <=> Diphosphate + UDP-N-acetyl-alpha-D-glucosamine (R00416, EC 2.7.7.23). Catalysed by bifunctional UDP-N-acetylglucosamine pyrophosphorylase / glucosamine-1-phosphate N-acetyltransferase: glmU (JQS43_03565).

Compounds on the reference map, across all species
UDP-glucose; UDP-N-acetyl-alpha-D-glucosamine; GDP-mannose; D-Glucose 1-phosphate; CMP-N-acetylneuraminate; UDP-glucuronate; D-Ribulose 5-phosphate; UDP-N-acetyl-D-galactosamine; N-Acetylneuraminate; D-Mannose 6-phosphate; GDP-L-fucose; CDP-glucose; D-Mannose 1-phosphate; N-Acetyl-D-mannosamine; dTDP-4-dehydro-beta-L-rhamnose; dTDP-glucose; Ferricytochrome b5; Ferrocytochrome b5; D-Arabinose 5-phosphate; UDP-N-acetyl-D-mannosamine; 3-Deoxy-D-manno-octulosonate; CDP-4-dehydro-6-deoxy-D-glucose; GDP-4-dehydro-6-deoxy-D-mannose; CDP-abequose; UDP-L-rhamnose; UDP-L-iduronate; GDP-6-deoxy-D-talose; GDP-6-deoxy-D-mannose; dTDP-6-deoxy-beta-L-talose; dTDP-L-rhamnose; N-Glycoloyl-neuraminate; CDP-3,6-dideoxy-D-glucose; CDP-3,6-dideoxy-D-mannose; CMP-N-glycoloylneuraminate; UDP-4-dehydro-6-deoxy-D-glucose; CMP-3-deoxy-D-manno-octulosonate; N-Acetyl-D-mannosamine 6-phosphate; dTDP-4-amino-4,6-dideoxy-D-glucose; CDP-4-dehydro-3,6-dideoxy-D-glucose; dTDP-4-amino-4,6-dideoxy-D-galactose; 3-Deoxy-D-manno-octulosonate 8-phosphate; N-Acetyl-alpha-D-glucosamine 1-phosphate; UDP-N-acetyl-2-amino-2-deoxy-D-glucuronate; UDP-2-acetamido-4-dehydro-2,6-dideoxyglucose; UDP-2-acetamido-4-amino-2,4,6-trideoxy-alpha-D-glucose; Sedoheptulose 7-phosphate; dTDP-4-acetamido-4,6-dideoxy-D-glucose; UDP-N-acetyl-D-mannosaminouronate; N-Acetylneuraminate 9-phosphate; ADP-D-glycero-beta-D-manno-heptose; ADP-L-glycero-beta-D-manno-heptose; dTDP-D-fucose; D-glycero-beta-D-manno-Heptose 7-phosphate; D-glycero-beta-D-manno-Heptose 1-phosphate; D-glycero-beta-D-manno-Heptose 1,7-bisphosphate; dTDP-4-oxo-6-deoxy-D-glucose; dTDP-3-oxo-6-deoxy-D-glucose; dTDP-3-amino-3,6-dideoxy-D-glucose; UDP-N-acetyl-D-galactosaminuronic acid; UDP-L-Ara4N; UDP-L-Ara4FN; UDP-L-Ara4O; Undecaprenyl phosphate alpha-L-Ara4FN; Undecaprenyl phosphate alpha-L-Ara4N; CDP-4-dehydro-3,6-dideoxy-D-glucose epimer; CDP-ascarylose; UDP-4-keto-rhamnose; UDP-2,3-diacetamido-2,3-dideoxy-alpha-D-glucuronate; UDP-2,3-diacetamido-2,3-dideoxy-alpha-D-mannuronate; UDP-2-acetamido-2,6-dideoxy-beta-L-arabino-hexos-4-ulose; D-glycero-alpha-D-manno-Heptose 7-phosphate; D-glycero-alpha-D-manno-Heptose 1,7-bisphosphate; D-glycero-alpha-D-manno-Heptose 1-phosphate; GDP-D-glycero-alpha-D-manno-heptose; dTDP-3-amino-3,6-dideoxy-alpha-D-galactopyranose; dTDP-3-dehydro-6-deoxy-alpha-D-galactopyranose; UDP-4-amino-4,6-dideoxy-N-acetyl-beta-L-altrosamine; UDP-2,4-bis(acetamido)-2,4,6-trideoxy-beta-L-altropyranose; 2,4-Bis(acetamido)-2,4,6-trideoxy-beta-L-altropyranose; Pseudaminic acid; CMP-pseudaminic acid; dTDP-3-acetamido-3,6-dideoxy-alpha-D-galactopyranose; UDP-N,N'-diacetylbacillosamine; UDP-2-acetamido-3-amino-2,3-dideoxy-alpha-D-glucuronate; UDP-2-acetamido-2-deoxy-alpha-D-ribo-hex-3-uluronate; dTDP-4-acetamido-4,6-dideoxy-alpha-D-galactose; N,N'-Diacetyllegionaminate; CMP-N,N'-diacetyllegionaminate; 2,4-Diacetamido-2,4,6-trideoxy-D-mannopyranose; GDP-4-dehydro-3,6-dideoxy-alpha-D-mannose; GDP-beta-L-colitose; GDP-4-amino-4,6-dideoxy-alpha-D-mannose; GDP-4-acetamido-4,6-dideoxy-alpha-D-mannose; dTDP-alpha-D-fucofuranose; UDP-2-acetamido-2,6-dideoxy-beta-L-talose; UDP-2-acetamido-2,6-dideoxy-beta-L-lyxo-4-hexulose; UDP-N-acetyl-beta-L-fucosamine; 3-Deoxy-D-glycero-D-galacto-non-2-ulopyranosonate; 3-Deoxy-D-glycero-D-galacto-non-2-ulopyranosonate 9-phosphate; CMP-3-deoxy-D-glycero-D-galacto-non-2-ulopyranosonate; UDP-2-acetamido-2-deoxy-alpha-D-galacturonamide; UDP-2,3-dideoxy-2-acetamido-3-acetamidino-alpha-D-mannuronic acid; UDP-2-acetamido-4-(D-alanylamino)-2,4,6-trideoxy-alpha-D-glucopyranose; UDP-2-acetamido-4-(D-alanylamino)-2,4,6-trideoxy-alpha-D-mannopyranose; 2-Acetamido-4-(D-alanylamino)-2,4,6-trideoxy-D-mannopyranose; 5-N-Acetyl-7-N-(D-alanyl)-legionaminic acid; CMP-5-N-acetyl-7-N-(D-alanyl)-legionaminic acid; UDP-2,4-diacetamido-2,4,6-trideoxy-beta-L-idose; UDP-2,4-diacetamido-2,4,6-trideoxy-beta-L-gulose; 2,4-Diacetamido-2,4,6-trideoxy-beta-L-gulose; 5,7-Diacetamido-3,5,7,9-tetradeoxy-L-glycero-D-galacto-non-2-ulosonic acid; CMP-5,7-diacetamido-3,5,7,9-tetradeoxy-L-glycero-D-galacto-non-2-ulosonic acid; dTDP-3-acetamido-3,6-dideoxy-alpha-D-glucose; UDP-2-acetamido-2,6-dideoxy-alpha-D-galactose; UDP-2-acetamido-2,6-dideoxy-alpha-D-glucose; UDP-2,6-dideoxy-2-acetamidino-beta-L-galactose; UDP-4-amino-4,6-dideoxy-N-acetyl-beta-L-idosamine; GDP-N-formyl-alpha-D-perosamine; UDP-2-acetamido-4-amino-2,4,6-trideoxy-D-galactose; UDP-2-acetamido-2-deoxy-L-altruronic acid; UDP-N-acetyl-alpha-D-xylosamine; UDP-yelosamine

Related pathways
Pentose phosphate pathway; Fructose and mannose metabolism; Amino sugar and nucleotide sugar metabolism
